Organism: Nelumbo nucifera. Proteins placed by automatic annotation (unreviewed entries).

Member: chlorophyllase (EC 3.1.1.14). Genes: LOC104596611 (A0A1U8A395), HUJ06_021104 (A0A822XKH6)
  a chlorophyll + H2O = a chlorophyllide + phytol + H(+) [RHEA:19605]
Other members. Genes: LOC104596676 (A0A1U8Q555)

Pathway: chlorophyll degradation (porphyrin-containing compound metabolism) in Nelumbo nucifera.
